Tryptophan metabolism in unclassified Clostridiales 5 (metagenomic species pangenome msp_0917)
Subsystem of Gut microbiome atlas model msp_0917, a genome-scale metabolic model of unclassified Clostridiales 5 (metagenomic species pangenome msp_0917). It holds 9 reactions.
The model file names no subsystems; reactions are grouped by the subsystem or pathway that their identifiers have in BiGG, VMH, KEGG or MetaCyc, so a group may be only a fragment of its pathway.

1. L-Tryptophan:oxygen 2-oxidoreductase(decarboxylating) (rxn00479), EC 1.13.12.3
   O2 + L-Tryptophan => H2O + CO2 + Indole-3-acetamide  (cytosol)

2. Indole-3-acetamide amidohydrolase (rxn02222), EC 3.5.1.4
   H2O + Indole-3-acetamide => NH3 + Indoleacetate  (cytosol)

3. Indole-3-acetamide hydro-lyase (rxn02823), EC 4.2.1.84
   Indole-3-acetamide => H2O + 3-Indoleacetonitrile  (cytosol)

4. N-Formylanthranilate amidohydrolase (rxn00729), EC 3.5.1.9
   H2O + Formylanthranilate <=> Formate + H+ + Anthranilate  (cytosol)

5. N-Formyl-L-kynurenine amidohydrolase (rxn01437), EC 3.5.1.9
   H2O + N-Formylkynurenine <=> Formate + H+ + L-Kynurenine  (cytosol)

6. Aryl-formylamine amidohydrolase (rxn03362), EC 3.5.1.9
   H2O + 5-Hydroxy-N-formylkynurenine <=> Formate + H+ + 5-Hydroxykynurenine  (cytosol)

7. 2-Oxoadipate:lipoamde 2-oxidoreductase(decarboxylating and (rxn01418), EC 1.2.4.2, 1.8.1.4, 2.3.1.61
   NAD + CoA + 2-Oxoadipate => NADH + CO2 + Glutaryl-CoA  (cytosol)

8. Indole-3-acetaldehyde:NAD+ oxidoreductase (rxn01937), EC 1.2.1.3
   H2O + NAD + Indoleacetaldehyde => NADH + 2 H+ + Indoleacetate  (cytosol)

9. 5-Hydroxyindoleacetaldehyde:NAD+ oxidoreductase (rxn03354), EC 1.2.1.3
   H2O + NAD + 5-Hydroxyindoleacetaldehyde => NADH + 2 H+ + 5-Hydroxyindoleacetate  (cytosol)